Photosynthesis > photophosphorylation > cytochrome b6/f complex > assembly > assembly factor (HCF222)
Chara braunii, MapMan bin assignment (PLAZA 5.0)

Identifier: 1.1.2.9.4
Parent bin: Photosynthesis > photophosphorylation > cytochrome b6/f complex > assembly

Genes assigned to this bin (1):
- CBR_g37835
